External stimuli response > light > UV-A/blue light > cryptochrome-mediated photoperception > transcriptional regulator (CIB)
Lactuca sativa, MapMan bin assignment (PLAZA 5.0)

Identifier: 26.1.2.1.2
Parent bin: External stimuli response > light > UV-A/blue light > cryptochrome-mediated photoperception

Genes assigned to this bin (20):
Lsat_1_v5_gn_3_58900 Lsat_1_v5_gn_6_58420 Lsat_1_v5_gn_5_10781 Lsat_1_v5_gn_4_83840 Lsat_1_v5_gn_1_681 Lsat_1_v5_gn_9_17741 Lsat_1_v5_gn_5_17640 Lsat_1_v5_gn_4_16500 Lsat_1_v5_gn_1_70060 Lsat_1_v5_gn_4_106001 Lsat_1_v5_gn_7_91021 Lsat_1_v5_gn_8_162041 Lsat_1_v5_gn_2_76540 Lsat_1_v5_gn_8_36721 Lsat_1_v5_gn_5_178960 Lsat_1_v5_gn_5_119080 Lsat_1_v5_gn_8_31220 Lsat_1_v5_gn_3_50120 Lsat_1_v5_gn_5_163941 Lsat_1_v5_gn_9_28401
